Alanine, aspartate and glutamate metabolism - Nitrogeniibacter mangrovi
KEGG pathway azq00250
Organism: Nitrogeniibacter mangrovi (Prokaryotes > Bacteria > Betaproteobacteria > Nitrogeniibacter)
Genes are placed on KEGG's reference pathway by orthology. The organism may not use every step.
Class: Metabolism > Amino acid metabolism

## Reactions
- Succinate semialdehyde => Succinate. Succinate semialdehyde + NAD+ + H2O <=> Succinate + NADH + H+ (R00713, EC 1.2.1.16). Catalysed by succinate-semialdehyde dehydrogenase / glutarate-semialdehyde dehydrogenase: gabD (G3580_09140).
- Succinate semialdehyde => Succinate. Succinate semialdehyde + NADP+ + H2O <=> Succinate + NADPH + H+ (R00714, EC 1.2.1.16, 1.2.1.79). Catalysed by succinate-semialdehyde dehydrogenase / glutarate-semialdehyde dehydrogenase: gabD.
- L-Glutamate <=> Ammonia + 2-Oxoglutarate. L-Glutamate + NAD+ + H2O <=> 2-Oxoglutarate + Ammonia + NADH + H+ (R00243, EC 1.4.1.2). Catalysed by glutamate dehydrogenase: G3580_05050.
- L-Glutamate <=> Ammonia + 2-Oxoglutarate. L-Glutamate + NADP+ + H2O <=> 2-Oxoglutarate + Ammonia + NADPH + H+ (R00248, EC 1.4.1.13). Catalysed by glutamate synthase (NADPH) large chain: G3580_03565; glutamate synthase (NADPH) small chain: G3580_03570.
- L-Glutamine + 2-Oxoglutarate => L-Glutamate. 2 L-Glutamate + NADP+ <=> L-Glutamine + 2-Oxoglutarate + NADPH + H+ (R00114, EC 1.4.1.13). Catalysed by glutamate synthase (NADPH) large chain: G3580_03565; glutamate synthase (NADPH) small chain: G3580_03570.
- L-Glutamate => L-Glutamine. ATP + L-Glutamate + Ammonia <=> ADP + Orthophosphate + L-Glutamine (R00253, EC 6.3.1.2). Catalysed by glutamine synthetase: glnT (G3580_05310).
- L-Glutamine => Ammonia + L-Glutamate. L-Glutamine + H2O <=> L-Glutamate + Ammonia (R00256, EC 6.3.5.5). Catalysed by carbamoyl-phosphate synthase large subunit: G3580_04575, carB (G3580_11215); carbamoyl-phosphate synthase small subunit: carA (G3580_11220).
- L-Glutamine => Carbamoyl phosphate. 2 ATP + L-Glutamine + HCO3- + H2O <=> 2 ADP + Orthophosphate + L-Glutamate + Carbamoyl phosphate (R00575, EC 6.3.5.5). Catalysed by carbamoyl-phosphate synthase large subunit: G3580_04575, carB; carbamoyl-phosphate synthase small subunit: carA.
- L-Glutamine => D-Glucosamine 6-phosphate. L-Glutamine + D-Fructose 6-phosphate <=> L-Glutamate + D-Glucosamine 6-phosphate (R00768, EC 2.6.1.16). Catalysed by glutamine---fructose-6-phosphate transaminase (isomerizing): glmS (G3580_03590).
- L-Glutamine => 5-Phosphoribosylamine. 5-Phosphoribosylamine + Diphosphate + L-Glutamate <=> L-Glutamine + 5-Phospho-alpha-D-ribose 1-diphosphate + H2O (R01072, EC 2.4.2.14). Catalysed by amidophosphoribosyltransferase: purF (G3580_11350).
- (S)-1-Pyrroline-5-carboxylate <=> L-Glutamate. (S)-1-Pyrroline-5-carboxylate + NAD+ + 2 H2O <=> L-Glutamate + NADH + H+ (R00707, EC 1.2.1.88). Catalysed by RHH-type transcriptional regulator, proline utilization regulon repressor / proline dehydrogenase / delta 1-pyrroline-5-carboxylate dehydrogenase: putA (G3580_13520).
- (S)-1-Pyrroline-5-carboxylate <=> L-Glutamate. (S)-1-Pyrroline-5-carboxylate + NADP+ + 2 H2O <=> L-Glutamate + NADPH + H+ (R00708, EC 1.2.1.88). Catalysed by RHH-type transcriptional regulator, proline utilization regulon repressor / proline dehydrogenase / delta 1-pyrroline-5-carboxylate dehydrogenase: putA.
- L-Alanine <=> Pyruvate. L-Alanine + 2-Oxoglutarate <=> Pyruvate + L-Glutamate (R00258, EC 2.6.1.2). Catalysed by alanine-synthesizing transaminase: G3580_11005.
- L-Aspartate => Oxaloacetate. L-Aspartate + H2O + Oxygen <=> Oxaloacetate + Ammonia + Hydrogen peroxide (R00357, EC 1.4.3.16). Catalysed by L-aspartate oxidase: nadB (G3580_08965).
- L-Asparagine => L-Aspartate. L-Asparagine + H2O <=> L-Aspartate + Ammonia (R00485, EC 3.5.1.1). Catalysed by L-asparaginase: G3580_03145.
- L-Aspartate <=> L-Asparagine. ATP + L-Aspartate + L-Glutamine + H2O <=> AMP + Diphosphate + L-Asparagine + L-Glutamate (R00578, EC 6.3.5.4). Catalysed by asparagine synthase (glutamine-hydrolysing): G3580_02050, G3580_12085, G3580_13355, G3580_13430.
- L-Aspartate => N6-(1,2-Dicarboxyethyl)-AMP. GTP + IMP + L-Aspartate <=> GDP + Orthophosphate + N6-(1,2-Dicarboxyethyl)-AMP (R01135, EC 6.3.4.4). Catalysed by adenylosuccinate synthase: G3580_13625.
- N6-(1,2-Dicarboxyethyl)-AMP => Fumarate. N6-(1,2-Dicarboxyethyl)-AMP <=> Fumarate + AMP (R01083, EC 4.3.2.2). Catalysed by adenylosuccinate lyase: purB (G3580_14675).
- L-Aspartate => N-Carbamoyl-L-aspartate. Carbamoyl phosphate + L-Aspartate <=> Orthophosphate + N-Carbamoyl-L-aspartate (R01397, EC 2.1.3.2). Catalysed by aspartate carbamoyltransferase catalytic subunit: G3580_04110.
- L-Aspartate => N-(L-Arginino)succinate. ATP + L-Citrulline + L-Aspartate <=> AMP + Diphosphate + N-(L-Arginino)succinate (R01954, EC 6.3.4.5). Catalysed by argininosuccinate synthase: G3580_11655.
- N-(L-Arginino)succinate => Fumarate. N-(L-Arginino)succinate <=> Fumarate + L-Arginine (R01086, EC 4.3.2.1). Catalysed by argininosuccinate lyase: argH (G3580_05435).
